MapMan bin: RNA processing > pre-mRNA splicing > U2-type-intron-specific major spliceosome > U5 small nuclear ribonucleoprotein particle (snRNP) > protein factor (snRNP40/U5-40kDa)
Species: Pisum sativum
Database: MapMan bin assignment (PLAZA 5.0)
Identifier: 16.2.1.4.3
Parent bin: RNA processing > pre-mRNA splicing > U2-type-intron-specific major spliceosome > U5 small nuclear ribonucleoprotein particle (snRNP)

Genes assigned to this bin (3):
- Psat4g031880
- Psat0s4033g0160
- Psat6g090360
